S-adenosyl-L-methionine biosynthesis in Rhodopseudomonas rhenobacensis

Class: Amino-acid biosynthesis. Proteins placed by automatic annotation (unreviewed entries).

Sub-pathway: S-adenosyl-L-methionine from L-methionine
Step 1 of 1: methionine adenosyltransferase (EC 2.5.1.6). Genes: metK (HNR60_001805, A0A7W7Z399)
  L-methionine + ATP + H2O = S-adenosyl-L-methionine + phosphate + diphosphate [RHEA:21080]
